Coenzyme F0 biosynthesis in Gandjariella thermophila

Class: Cofactor biosynthesis. Proteins placed by automatic annotation (unreviewed entries).

Member: 5-amino-6-(D-ribitylamino)uracil--L-tyrosine 4-hydroxyphenyl transferase (EC 2.5.1.147); 7,8-didemethyl-8-hydroxy-5-deazariboflavin synthase (EC 4.3.1.32). Genes: fbiC (GTS_08560, A0A4D4J5I2)
  5-amino-6-(D-ribitylamino)uracil + L-tyrosine + S-adenosyl-L-methionine = 5-amino-5-(4-hydroxybenzyl)-6-(D-ribitylimino)-5,6-dihydrouracil + 2-iminoacetate + 5'-deoxyadenosine + L-methionine + H(+) [RHEA:55200]
  5-amino-5-(4-hydroxybenzyl)-6-(D-ribitylimino)-5,6-dihydrouracil + S-adenosyl-L-methionine = 7,8-didemethyl-8-hydroxy-5-deazariboflavin + 5'-deoxyadenosine + L-methionine + NH4(+) + H(+) [RHEA:55204]
